Cholesterol 7-alpha-monooxygenase (Cyp7a1, UniProt P51543)

Organism: Rattus norvegicus
EC: 1.14.14.23

Reactions catalysed:
Cholesterol + NADPH + Oxygen => 7a-Hydroxycholesterol + NADP + Water
27-Hydroxycholesterol + NADPH + Oxygen => 7-a,27-Dihydroxycholesterol + NADP + Water

Function:
Catalyzes a rate-limiting step in cholesterol catabolism and bile acid biosynthesis by introducing a hydrophilic moiety at position 7 of cholesterol. Important for cholesterol homeostasis.